Predicted complex CYP1A1-HSD17B4-TRPC5
Organism: Homo sapiens
Complex Portal accession: CPX-18644

Components:
CYP1A1 (Cytochrome P450 1A1, UniProt P04798)
HSD17B4 (Peroxisomal multifunctional enzyme type 2, UniProt P51659)
TRPC5 (Short transient receptor potential channel 5, UniProt Q9UL62)

hu.MAP: huMAP3_05704.1
Evidence: machine learning method evidence used in automatic assertion (ECO:0008004)